Organism: Solanum tuberosum
Source: MapMan bin assignment (PLAZA 5.0)

Genes assigned to this bin (2):
- EFTS
- LOC102602783 (uncharacterized LOC102602783)

MapMan bin: Protein biosynthesis > organelle machinery > translation elongation > elongation factor (EF-Ts)
Identifier: 17.7.4.2
Parent bin: Protein biosynthesis > organelle machinery > translation elongation
